Cell cycle organisation > DNA replication > elongation
Setaria italica, MapMan bin assignment (PLAZA 5.0)

Identifier: 13.2.3
Parent bin: Cell cycle organisation > DNA replication
Child terms with annotated genes: Cell cycle organisation > DNA replication > elongation > DNA polymerase alpha complex (6); Cell cycle organisation > DNA replication > elongation > DNA polymerase delta complex (6); Cell cycle organisation > DNA replication > elongation > DNA polymerase epsilon complex (3); Cell cycle organisation > DNA replication > elongation > DNA-tracking platform (6); Cell cycle organisation > DNA replication > elongation > single-stranded-DNA binding RPA complex (10)

Cell cycle organisation > DNA replication > elongation > DNA polymerase alpha complex (6):
Seita.5G394500, Seita.3G086800, Seita.7G035100, Seita.9G104200, Seita.3G273400, Seita.7G073600

Cell cycle organisation > DNA replication > elongation > DNA polymerase delta complex (6):
Seita.2G277800, Seita.5G144300, Seita.6G050100, Seita.6G234400, Seita.8G062200, Seita.9G556100

Cell cycle organisation > DNA replication > elongation > DNA polymerase epsilon complex (3):
- Seita.1G170500
- Seita.2G133600
- Seita.6G177100

Cell cycle organisation > DNA replication > elongation > DNA-tracking platform (6):
- Seita.1G337200
- Seita.7G284400
- Seita.9G060700
- Seita.1G356900
- Seita.8G157900
- Seita.7G203200

Cell cycle organisation > DNA replication > elongation > single-stranded-DNA binding RPA complex (10):
- Seita.1G244500
- Seita.1G338500
- Seita.1G376600
- Seita.3G065300
- Seita.3G065500
- Seita.4G249900
- Seita.5G059000
- Seita.7G299900
- Seita.9G166300
- Seita.9G491000
